Protein homeostasis > ubiquitin-proteasome system > ubiquitin-fold protein conjugation > ubiquitin conjugation (ubiquitylation) > ubiquitin-ligase E3 activities > RING-domain E3 ligase activities > RING-H2-class ligase activities
Trifolium pratense, MapMan bin assignment (PLAZA 5.0)

Identifier: 19.2.2.1.4.3.3
Parent bin: Protein homeostasis > ubiquitin-proteasome system > ubiquitin-fold protein conjugation > ubiquitin conjugation (ubiquitylation) > ubiquitin-ligase E3 activities > RING-domain E3 ligase activities
Child terms with annotated genes: Protein homeostasis > ubiquitin-proteasome system > ubiquitin-fold protein conjugation > ubiquitin conjugation (ubiquitylation) > ubiquitin-ligase E3 activities > RING-domain E3 ligase activities > RING-H2-class ligase activities > ATL-subclass ligase (64); Protein homeostasis > ubiquitin-proteasome system > ubiquitin-fold protein conjugation > ubiquitin conjugation (ubiquitylation) > ubiquitin-ligase E3 activities > RING-domain E3 ligase activities > RING-H2-class ligase activities > BTL-subclass ligase (10); Protein homeostasis > ubiquitin-proteasome system > ubiquitin-fold protein conjugation > ubiquitin conjugation (ubiquitylation) > ubiquitin-ligase E3 activities > RING-domain E3 ligase activities > RING-H2-class ligase activities > CTL-subclass ligase (14); Protein homeostasis > ubiquitin-proteasome system > ubiquitin-fold protein conjugation > ubiquitin conjugation (ubiquitylation) > ubiquitin-ligase E3 activities > RING-domain E3 ligase activities > RING-H2-class ligase activities > ubiquitin protein ligase (BRIZ) (1); Protein homeostasis > ubiquitin-proteasome system > ubiquitin-fold protein conjugation > ubiquitin conjugation (ubiquitylation) > ubiquitin-ligase E3 activities > RING-domain E3 ligase activities > RING-H2-class ligase activities > ubiquitin protein ligase (RIN) (1); Protein homeostasis > ubiquitin-proteasome system > ubiquitin-fold protein conjugation > ubiquitin conjugation (ubiquitylation) > ubiquitin-ligase E3 activities > RING-domain E3 ligase activities > RING-H2-class ligase activities > ubiquitin protein ligase (RFI2) (2); Protein homeostasis > ubiquitin-proteasome system > ubiquitin-fold protein conjugation > ubiquitin conjugation (ubiquitylation) > ubiquitin-ligase E3 activities > RING-domain E3 ligase activities > RING-H2-class ligase activities > ubiquitin protein ligase (RIE1) (13); Protein homeostasis > ubiquitin-proteasome system > ubiquitin-fold protein conjugation > ubiquitin conjugation (ubiquitylation) > ubiquitin-ligase E3 activities > RING-domain E3 ligase activities > RING-H2-class ligase activities > ubiquitin protein ligase (BRH) (5)

Protein homeostasis > ubiquitin-proteasome system > ubiquitin-fold protein conjugation > ubiquitin conjugation (ubiquitylation) > ubiquitin-ligase E3 activities > RING-domain E3 ligase activities > RING-H2-class ligase activities > ATL-subclass ligase (64):
TPR.G35820 TPR.G6239 TPR.G7673 TPR.G1207 TPR.G37357 TPR.G18721 TPR.G31970 TPR.G9266 TPR.G37382 TPR.G6343 TPR.G31698 TPR.G25117 TPR.G37559 TPR.G37418 TPR.G37718 TPR.G27825 TPR.G9623 TPR.G37362 TPR.G9498 TPR.G3525 TPR.G32878 TPR.G26455 TPR.G14342 TPR.G19512 TPR.G5329
TPR.G9550 TPR.G37340 TPR.G19362 TPR.G15876 TPR.G26891 TPR.G16287 TPR.G29176 TPR.G18001 TPR.G29472 TPR.G17257 TPR.G33602 TPR.G37322 TPR.G8098 TPR.G31829 TPR.G2304 TPR.G7395 TPR.G19369 TPR.G38120 TPR.G3178 TPR.G32136 TPR.G33199 TPR.G28868 TPR.G17265 TPR.G14119 TPR.G32029
TPR.G10761 TPR.G25326 TPR.G37822 TPR.G2506 TPR.G3015 TPR.G28827 TPR.G32900 TPR.G155 TPR.G3340 TPR.G16132 TPR.G19640 TPR.G7433 TPR.G6413 TPR.G4399

Protein homeostasis > ubiquitin-proteasome system > ubiquitin-fold protein conjugation > ubiquitin conjugation (ubiquitylation) > ubiquitin-ligase E3 activities > RING-domain E3 ligase activities > RING-H2-class ligase activities > BTL-subclass ligase (10):
- TPR.G24298
- TPR.G19882
- TPR.G16407
- TPR.G38159
- TPR.G5619
- TPR.G992
- TPR.G15848
- TPR.G14437
- TPR.G23634
- TPR.G4089

Protein homeostasis > ubiquitin-proteasome system > ubiquitin-fold protein conjugation > ubiquitin conjugation (ubiquitylation) > ubiquitin-ligase E3 activities > RING-domain E3 ligase activities > RING-H2-class ligase activities > CTL-subclass ligase (14):
TPR.G12745 TPR.G21060 TPR.G12498 TPR.G18272 TPR.G20911 TPR.G13937 TPR.G12123 TPR.G4099 TPR.G12607 TPR.G29648 TPR.G35026 TPR.G3771 TPR.G12592 TPR.G28409

Protein homeostasis > ubiquitin-proteasome system > ubiquitin-fold protein conjugation > ubiquitin conjugation (ubiquitylation) > ubiquitin-ligase E3 activities > RING-domain E3 ligase activities > RING-H2-class ligase activities > ubiquitin protein ligase (BRIZ) (1):
TPR.G29606

Protein homeostasis > ubiquitin-proteasome system > ubiquitin-fold protein conjugation > ubiquitin conjugation (ubiquitylation) > ubiquitin-ligase E3 activities > RING-domain E3 ligase activities > RING-H2-class ligase activities > ubiquitin protein ligase (RIN) (1):
TPR.G12300

Protein homeostasis > ubiquitin-proteasome system > ubiquitin-fold protein conjugation > ubiquitin conjugation (ubiquitylation) > ubiquitin-ligase E3 activities > RING-domain E3 ligase activities > RING-H2-class ligase activities > ubiquitin protein ligase (RFI2) (2):
TPR.G17700, TPR.G33183

Protein homeostasis > ubiquitin-proteasome system > ubiquitin-fold protein conjugation > ubiquitin conjugation (ubiquitylation) > ubiquitin-ligase E3 activities > RING-domain E3 ligase activities > RING-H2-class ligase activities > ubiquitin protein ligase (RIE1) (13):
TPR.G1258 TPR.G19229 TPR.G20109 TPR.G6678 TPR.G400 TPR.G37818 TPR.G801 TPR.G36911 TPR.G37155 TPR.G522 TPR.G34686 TPR.G27966 TPR.G27974

Protein homeostasis > ubiquitin-proteasome system > ubiquitin-fold protein conjugation > ubiquitin conjugation (ubiquitylation) > ubiquitin-ligase E3 activities > RING-domain E3 ligase activities > RING-H2-class ligase activities > ubiquitin protein ligase (BRH) (5):
TPR.G12766 TPR.G18326 TPR.G37749 TPR.G37842 TPR.G6666
